EMBL GEMs Alicyclobacillus herbarius DSM 13609: Transport, Inner Membrane
Organism: Alicyclobacillus herbarius DSM 13609
111 reactions and 30 genes.
The model file names no subsystems; reactions are grouped by the subsystem or pathway that their identifiers have in BiGG, VMH, KEGG or MetaCyc, so a group may be only a fragment of its pathway.

1. 1,2 diacylglycerol transport via flipping (periplasm to cytoplasm, n-C12:0)
   1,2-Diacyl-sn-glycerol (didodecanoyl, n-C12:0) [periplasm] => 1,2-Diacyl-sn-glycerol (didodecanoyl, n-C12:0) [cytosol]

2. 1,2 diacylglycerol transport via flipping (periplasm to cytoplasm, n-C14:0)
   1,2-Diacyl-sn-glycerol (ditetradecanoyl, n-C14:0) [periplasm] => 1,2-Diacyl-sn-glycerol (ditetradecanoyl, n-C14:0) [cytosol]

3. 1,2 diacylglycerol transport via flipping (periplasm to cytoplasm, n-C14:1)
   1,2-Diacyl-sn-glycerol (ditetradec-7-enoyl, n-C14:1) [periplasm] => 1,2-Diacyl-sn-glycerol (ditetradec-7-enoyl, n-C14:1) [cytosol]

4. 1,2 diacylglycerol transport via flipping (periplasm to cytoplasm, n-C16:0)
   1,2-Diacyl-sn-glycerol (dihexadecanoyl, n-C16:0) [periplasm] => 1,2-Diacyl-sn-glycerol (dihexadecanoyl, n-C16:0) [cytosol]

5. 1,2 diacylglycerol transport via flipping (periplasm to cytoplasm, n-C16:1)
   1,2-Diacyl-sn-glycerol (dihexadec-9-enoyl, n-C16:1) [periplasm] => 1,2-Diacyl-sn-glycerol (dihexadec-9-enoyl, n-C16:1) [cytosol]

6. 1,2 diacylglycerol transport via flipping (periplasm to cytoplasm, n-C18:0)
   1,2-Diacyl-sn-glycerol (dioctadecanoyl, n-C18:0) [periplasm] => 1,2-Diacyl-sn-glycerol (dioctadecanoyl, n-C18:0) [cytosol]

7. 1,2 diacylglycerol transport via flipping (periplasm to cytoplasm, n-C18:1)
   1,2-Diacyl-sn-glycerol (dioctadec-11-enoyl, n-C18:1) [periplasm] => 1,2-Diacyl-sn-glycerol (dioctadec-11-enoyl, n-C18:1) [cytosol]

8. 2-Acyl-sn-glycero-3-phosphoethanolamine (n-C14:1) transporter via facilitated diffusion (periplasm)
   2-Acyl-sn-glycero-3-phosphoethanolamine (n-C14:1) [periplasm] => 2-Acyl-sn-glycero-3-phosphoethanolamine (n-C14:1) [cytosol]

9. 2-Acyl-sn-glycero-3-phosphoethanolamine (n-C16:0) transporter via facilitated diffusion (periplasm)
   2-Acyl-sn-glycero-3-phosphoethanolamine (n-C16:0) [periplasm] => 2-Acyl-sn-glycero-3-phosphoethanolamine (n-C16:0) [cytosol]

10. 2-Acyl-sn-glycero-3-phosphoethanolamine (n-C18:0) transporter via facilitated diffusion (periplasm)
   2-Acyl-sn-glycero-3-phosphoethanolamine (n-C18:0) [periplasm] => 2-Acyl-sn-glycero-3-phosphoethanolamine (n-C18:0) [cytosol]

11. 2-Acyl-sn-glycero-3-phosphoethanolamine (n-C18:1) transporter via facilitated diffusion (periplasm)
   2-Acyl-sn-glycero-3-phosphoethanolamine (n-C18:1) [periplasm] => 2-Acyl-sn-glycero-3-phosphoethanolamine (n-C18:1) [cytosol]

12. 2-Acyl-sn-glycero-3-phosphoglycerol (n-C12:0) transporter via facilitated diffusion (periplasm)
   2-Acyl-sn-glycero-3-phosphoglycerol (n-C12:0) [periplasm] => 2-Acyl-sn-glycero-3-phosphoglycerol (n-C12:0) [cytosol]

13. 2-Acyl-sn-glycero-3-phosphoglycerol (n-C16:0) transporter via facilitated diffusion (periplasm)
   2-Acyl-sn-glycero-3-phosphoglycerol (n-C16:0) [periplasm] => 2-Acyl-sn-glycero-3-phosphoglycerol (n-C16:0) [cytosol]

14. 2-Acyl-sn-glycero-3-phosphoglycerol (n-C18:0) transporter via facilitated diffusion (periplasm)
   2-Acyl-sn-glycero-3-phosphoglycerol (n-C18:0) [periplasm] => 2-Acyl-sn-glycero-3-phosphoglycerol (n-C18:0) [cytosol]

15. 2DHGLCNkt tpp
   H+ [periplasm] + 2-Dehydro-D-gluconate [periplasm] => H+ [cytosol] + 2-Dehydro-D-gluconate [cytosol]
   Genes: WP_035454093.1

16. 3,4DHBZ1t LPAREN pp RPAREN
   H+ [periplasm] + 3,4-Dihydroxybenzoate [periplasm] <=> H+ [cytosol] + 3,4-Dihydroxybenzoate [cytosol]
   Genes: WP_026962987.1

17. Na+/Isovalerate symport (periplasm)
   Sodium [periplasm] + 3-Methylbutanoic acid [periplasm] => Sodium [cytosol] + 3-Methylbutanoic acid [cytosol]

18. 4 hydroxyphenylacetate transport in via proton symport periplasm
   H+ [periplasm] + 4-Hydroxyphenylacetate [periplasm] => H+ [cytosol] + 4-Hydroxyphenylacetate [cytosol]
   Genes: WP_026961053.1 or WP_051344246.1

19. Acetoacetate transport via proton symport  (periplasm)
   Acetoacetate [periplasm] + H+ [periplasm] <=> Acetoacetate [cytosol] + H+ [cytosol]
   Genes: WP_081411795.1

20. Adenine transport via proton symport (reversible) (periplasm)
   Adenine [periplasm] + H+ [periplasm] <=> Adenine [cytosol] + H+ [cytosol]
   Genes: WP_026961516.1

21. L-arginine transport via ABC system (periplasm), EC 3.6.3.21
   ATP [cytosol] + H2O [cytosol] + L-Arginine [periplasm] => ADP [cytosol] + L-Arginine [cytosol] + H+ [cytosol] + Phosphate [cytosol]
   Genes: WP_026962456.1 and WP_026962457.1

22. L-ascorbate transport via PEP:Pyr PTS (periplasm)
   Phosphoenolpyruvate [cytosol] + L-Ascorbate [periplasm] => L-ascorbate-6-phosphate [cytosol] + Pyruvate [cytosol]

23. Arsenite efflux via ATP hydrolysis (periplasm), EC 3.6.3.16
   Arsenite [cytosol] + ATP [cytosol] + H2O [cytosol] => ADP [cytosol] + H+ [cytosol] + Phosphate [cytosol] + Arsenite [periplasm]

24. Arsenate reversible transport via symport (periplasm)
   H+ [periplasm] + Arsenate [periplasm] <=> Arsenate [cytosol] + H+ [cytosol]
   Genes: WP_026961159.1

25. Butanesulfonate transport via ABC system (periplasm)
   ATP [cytosol] + H2O [cytosol] + Butanesulfonate [periplasm] => ADP [cytosol] + Butanesulfonate [cytosol] + H+ [cytosol] + Phosphate [cytosol]

26. Butyrate transport via proton symport, reversible (periplasm)
   Butyrate (n-C4:0) [periplasm] + H+ [periplasm] <=> Butyrate (n-C4:0) [cytosol] + H+ [cytosol]
   Genes: WP_081411795.1

27. Benzoate transport in via proton symport (periplasm)
   H+ [periplasm] + Benzoate [periplasm] => H+ [cytosol] + Benzoate [cytosol]
   Genes: WP_026960858.1

28. Catechol transport via diffusion   periplasm
   Catechol [periplasm] <=> Catechol [cytosol]

29. CO2 transporter via diffusion (periplasm)
   CO2 [periplasm] <=> CO2 [cytosol]
   Genes: none (spontaneous)

30. D-carnitine outward transport (H+ antiport)
   D-Carnitine [periplasm] + H+ [periplasm] <=> D-Carnitine [cytosol] + H+ [cytosol]
   Genes: WP_081411892.1

31. L-carnitine outward transport (H+ antiport)
   L-Carnitine [periplasm] + H+ [periplasm] <=> L-Carnitine [cytosol] + H+ [cytosol]
   Genes: WP_081411892.1

32. Crotonobetaine transport via ABC system (periplasm)
   ATP [cytosol] + H2O [cytosol] + Crotonobetaine [periplasm] => ADP [cytosol] + Crotonobetaine [cytosol] + H+ [cytosol] + Phosphate [cytosol]

33. Cronobetaine outward transport (H+ antiport)
   Crotonobetaine [periplasm] + H+ [periplasm] <=> Crotonobetaine [cytosol] + H+ [cytosol]
   Genes: WP_081411892.1

34. D-arabinose transport via proton antiport (periplasm)
   H+ [periplasm] + D Arabinose [cytosol] => H+ [cytosol] + D Arabinose [periplasm]
   Genes: WP_035452670.1

35. D-lactate transport via proton symport (periplasm)
   H+ [periplasm] + D-Lactate [periplasm] <=> H+ [cytosol] + D-Lactate [cytosol]
   Genes: WP_026960745.1

36. Ethanesulfonate transport via ABC system (periplasm)
   ATP [cytosol] + H2O [cytosol] + Ethanesulfonate [periplasm] => ADP [cytosol] + Ethanesulfonate [cytosol] + H+ [cytosol] + Phosphate [cytosol]

37. Ethanol reversible transport via diffusion (periplasm)
   Ethanol [periplasm] <=> Ethanol [cytosol]
   Genes: none (spontaneous)

38. Iron (II) transport via ABC system (GTP) (periplasm)
   GTP [cytosol] + H2O [cytosol] + Fe2+ [periplasm] => Fe2+ [cytosol] + GDP [cytosol] + H+ [cytosol] + Phosphate [cytosol]
   Genes: WP_026960932.1

39. Iron (III) transport via ABC system (GTP) (periplasm)
   GTP [cytosol] + H2O [cytosol] + Fe3+ [periplasm] => Fe3+ [cytosol] + GDP [cytosol] + H+ [cytosol] + Phosphate [cytosol]
   Genes: WP_026960932.1

40. L-galactonate transport via proton symport (periplasm)
   L-Galactonate [periplasm] + H+ [periplasm] => L-Galactonate [cytosol] + H+ [cytosol]
   Genes: WP_051344246.1

41. D-galactonate transport via proton symport (periplasm)
   D-Galactonate [periplasm] + H+ [periplasm] => D-Galactonate [cytosol] + H+ [cytosol]
   Genes: WP_051343914.1

42. D-galactarte transport via proton symport, reversible (periplasm)
   D-Galactarate [periplasm] + H+ [periplasm] <=> D-Galactarate [cytosol] + H+ [cytosol]
   Genes: WP_051343914.1

43. D-galactose transport in via proton symport (periplasm)
   D-Galactose [periplasm] + H+ [periplasm] => D-Galactose [cytosol] + H+ [cytosol]
   Genes: WP_051343902.1

44. D-galacturonate transport via proton symport, reversible (periplasm)
   D-Galacturonate [periplasm] + H+ [periplasm] <=> D-Galacturonate [cytosol] + H+ [cytosol]
   Genes: WP_026961293.1

45. D-glucarate transport via proton symport, reversible (periplasm)
   D-Glucarate [periplasm] + H+ [periplasm] <=> D-Glucarate [cytosol] + H+ [cytosol]
   Genes: WP_051343914.1

46. D-glucose transport in via proton symport (periplasm)
   D-Glucose [periplasm] + H+ [periplasm] => D-Glucose [cytosol] + H+ [cytosol]
   Genes: WP_051343902.1

47. D-glucuronate transport via proton symport, reversible (periplasm)
   D-Glucuronate [periplasm] + H+ [periplasm] <=> D-Glucuronate [cytosol] + H+ [cytosol]
   Genes: WP_026961293.1 or WP_035452290.1

48. Glycine betaine transport via proton symport (periplasm)
   Glycine betaine [periplasm] + H+ [periplasm] => Glycine betaine [cytosol] + H+ [cytosol]
   Genes: WP_081411892.1

49. Glycerol-3-phosphate : phosphate antiporter (periplasm)
   Phosphate [cytosol] + Glycerol 3-phosphate [periplasm] => Glycerol 3-phosphate [cytosol] + Phosphate [periplasm]

50. D-glycerate transport via proton symport, reversible (periplasm)
   (R)-Glycerate [periplasm] + H+ [periplasm] <=> (R)-Glycerate [cytosol] + H+ [cytosol]
   Genes: WP_051343914.1

51. Glycolate transport via proton symport, reversible (periplasm)
   Glycolate [periplasm] + H+ [periplasm] <=> Glycolate [cytosol] + H+ [cytosol]
   Genes: WP_026960745.1

52. Glycerol transport via channel (periplasm)
   Glycerol [cytosol] <=> Glycerol [periplasm]
   Genes: WP_026960944.1 (can also be spontaneous)

53. H2O transport via diffusion (periplasm)
   H2O [periplasm] <=> H2O [cytosol]
   Genes: none (spontaneous)

54. Hexanoate transport via proton symport, reversible (periplasm)
   H+ [periplasm] + Hexanoate (n-C6:0) [periplasm] <=> H+ [cytosol] + Hexanoate (n-C6:0) [cytosol]
   Genes: WP_081411795.1

55. L-histidine transport via ABC system (periplasm), EC 3.6.3.21
   ATP [cytosol] + H2O [cytosol] + L-Histidine [periplasm] => ADP [cytosol] + H+ [cytosol] + L-Histidine [cytosol] + Phosphate [cytosol]
   Genes: WP_026962456.1 and WP_026962457.1

56. L-histidine reversible transport via proton symport (periplasm)
   H+ [periplasm] + L-Histidine [periplasm] <=> H+ [cytosol] + L-Histidine [cytosol]
   Genes: WP_026961557.1

57. 3-(3-hydroxyphenyl)propionate transport via proton symport, reversible (periplasm)
   3-(3-hydroxy-phenyl)propionate [periplasm] + H+ [periplasm] <=> 3-(3-hydroxy-phenyl)propionate [cytosol] + H+ [cytosol]
   Genes: WP_026961064.1

58. Na+/myo-inositol symporter (periplasm)
   Myo-Inositol [periplasm] + Sodium [periplasm] => Myo-Inositol [cytosol] + Sodium [cytosol]
   Genes: WP_026961231.1

59. Isethionate transport via ABC system (periplasm)
   ATP [cytosol] + H2O [cytosol] + Isethionic acid [periplasm] => ADP [cytosol] + H+ [cytosol] + Isethionic acid [cytosol] + Phosphate [cytosol]

60. L-alanyl-L-glutamate transport in via proton symport (periplasm)
   L-alanine-L-glutamate [periplasm] + H+ [periplasm] => L-alanine-L-glutamate [cytosol] + H+ [cytosol]

61. L-lactate reversible transport via proton symport (periplasm)
   H+ [periplasm] + L-Lactate [periplasm] <=> H+ [cytosol] + L-Lactate [cytosol]
   Genes: WP_026960745.1

62. L-lysine transport via ABC system (periplasm), EC 3.6.3.21
   ATP [cytosol] + H2O [cytosol] + L-Lysine [periplasm] => ADP [cytosol] + H+ [cytosol] + L-Lysine [cytosol] + Phosphate [cytosol]
   Genes: WP_026962456.1 and WP_026962457.1

63. Methanol reversible transport via diffusion (periplasm)
   Methanol [periplasm] <=> Methanol [cytosol]
   Genes: none (spontaneous)

64. Manganese (Mn+2) transport in via proton symport (periplasm)
   H+ [periplasm] + Mn2+ [periplasm] => H+ [cytosol] + Mn2+ [cytosol]
   Genes: WP_051343836.1

65. Methanesulfonate transport via ABC system (periplasm)
   ATP [cytosol] + H2O [cytosol] + Methanesulfonate [periplasm] => ADP [cytosol] + H+ [cytosol] + Methanesulfonate [cytosol] + Phosphate [cytosol]

66. Nickel transport out via antiport (periplasm)
   Nickel [cytosol] + H+ [periplasm] + Potassium [periplasm] => H+ [cytosol] + Potassium [cytosol] + Nickel [periplasm]

67. Nitrate transport in via proton symport (periplasm)
   H+ [periplasm] + Nitrate [periplasm] => H+ [cytosol] + Nitrate [cytosol]

68. Oxalate:Formate antiporter (periplasm)
   Formate [cytosol] + Oxalate [periplasm] <=> Oxalate [cytosol] + Formate [periplasm]

69. Phosphatidate transport via ABC system (n-C12:0, periplasm)
   ATP [cytosol] + H2O [cytosol] + 1,2-didodecanoyl-sn-glycerol 3-phosphate [cytosol] => ADP [cytosol] + H+ [cytosol] + Phosphate [cytosol] + 1,2-didodecanoyl-sn-glycerol 3-phosphate [periplasm]
   Genes: WP_051344241.1 or WP_051344316.1

70. Phosphatidate transport via ABC system (n-C14:0, periplasm)
   ATP [cytosol] + H2O [cytosol] + 1,2-ditetradecanoyl-sn-glycerol 3-phosphate [cytosol] => ADP [cytosol] + H+ [cytosol] + Phosphate [cytosol] + 1,2-ditetradecanoyl-sn-glycerol 3-phosphate [periplasm]
   Genes: WP_051344241.1 or WP_051344316.1

71. Phosphatidate transport via ABC system (n-C14:1, periplasm)
   ATP [cytosol] + H2O [cytosol] + 1,2-ditetradec-7-enoyl-sn-glycerol 3-phosphate [cytosol] => ADP [cytosol] + H+ [cytosol] + Phosphate [cytosol] + 1,2-ditetradec-7-enoyl-sn-glycerol 3-phosphate [periplasm]
   Genes: WP_051344241.1 or WP_051344316.1

72. Phosphatidate transport via ABC system (n-C16:0, periplasm)
   ATP [cytosol] + H2O [cytosol] + 1,2-dihexadecanoyl-sn-glycerol 3-phosphate [cytosol] => ADP [cytosol] + H+ [cytosol] + Phosphate [cytosol] + 1,2-dihexadecanoyl-sn-glycerol 3-phosphate [periplasm]
   Genes: WP_051344241.1 or WP_051344316.1

73. Phosphatidate transport via ABC system (n-C16:1, periplasm)
   ATP [cytosol] + H2O [cytosol] + 1,2-dihexadec-9-enoyl-sn-glycerol 3-phosphate [cytosol] => ADP [cytosol] + H+ [cytosol] + Phosphate [cytosol] + 1,2-dihexadec-9-enoyl-sn-glycerol 3-phosphate [periplasm]
   Genes: WP_051344241.1 or WP_051344316.1

74. Phosphatidate transport via ABC system (n-C18:0, periplasm)
   ATP [cytosol] + H2O [cytosol] + 1,2-dioctadecanoyl-sn-glycerol 3-phosphate [cytosol] => ADP [cytosol] + H+ [cytosol] + Phosphate [cytosol] + 1,2-dioctadecanoyl-sn-glycerol 3-phosphate [periplasm]
   Genes: WP_051344241.1 or WP_051344316.1

75. Phosphatidate transport via ABC system (n-C18:1, periplasm)
   ATP [cytosol] + H2O [cytosol] + 1,2-dioctadec-11-enoyl-sn-glycerol 3-phosphate [cytosol] => ADP [cytosol] + H+ [cytosol] + Phosphate [cytosol] + 1,2-dioctadec-11-enoyl-sn-glycerol 3-phosphate [periplasm]
   Genes: WP_051344241.1 or WP_051344316.1

76. Phenylacetic acid transport via sodium symport MSF
   Sodium [periplasm] + Phenylacetic acid [periplasm] <=> Sodium [cytosol] + Phenylacetic acid [cytosol]

77. Phosphatidylethanolamine transport via ABC system (n-C12:0, periplasm)
   ATP [cytosol] + H2O [cytosol] + Phosphatidylethanolamine (didodecanoyl, n-C12:0) [cytosol] => ADP [cytosol] + H+ [cytosol] + Phosphate [cytosol] + Phosphatidylethanolamine (didodecanoyl, n-C12:0) [periplasm]
   Genes: WP_051344240.1 or WP_051344241.1 or WP_051344316.1

78. Phosphatidylethanolamine transport via ABC system (n-C14:0, periplasm)
   ATP [cytosol] + H2O [cytosol] + Phosphatidylethanolamine (ditetradecanoyl, n-C14:0) [cytosol] => ADP [cytosol] + H+ [cytosol] + Phosphate [cytosol] + Phosphatidylethanolamine (ditetradecanoyl, n-C14:0) [periplasm]
   Genes: WP_051344241.1 or WP_051344316.1

79. Phosphatidylethanolamine transport via ABC system (n-C14:1, periplasm)
   ATP [cytosol] + H2O [cytosol] + Phosphatidylethanolamine (ditetradec-7-enoyl, n-C14:1) [cytosol] => ADP [cytosol] + H+ [cytosol] + Phosphate [cytosol] + Phosphatidylethanolamine (ditetradec-7-enoyl, n-C14:1) [periplasm]
   Genes: WP_051344241.1 or WP_051344316.1

80. Phosphatidylethanolamine transport via ABC system (n-C16:0, periplasm)
   ATP [cytosol] + H2O [cytosol] + Phosphatidylethanolamine (dihexadecanoyl, n-C16:0) [cytosol] => ADP [cytosol] + H+ [cytosol] + Phosphate [cytosol] + Phosphatidylethanolamine (dihexadecanoyl, n-C16:0) [periplasm]
   Genes: WP_051344240.1 or WP_051344241.1 or WP_051344316.1

81. Phosphatidylethanolamine transport via ABC system (n-C16:1, periplasm)
   ATP [cytosol] + H2O [cytosol] + Phosphatidylethanolamine (dihexadec-9enoyl, n-C16:1) [cytosol] => ADP [cytosol] + H+ [cytosol] + Phosphate [cytosol] + Phosphatidylethanolamine (dihexadec-9enoyl, n-C16:1) [periplasm]
   Genes: WP_051344240.1 or WP_051344241.1 or WP_051344316.1

82. Phosphatidylethanolamine transport via ABC system (n-C18:0, periplasm)
   ATP [cytosol] + H2O [cytosol] + Phosphatidylethanolamine (dioctadecanoyl, n-C18:0) [cytosol] => ADP [cytosol] + H+ [cytosol] + Phosphate [cytosol] + Phosphatidylethanolamine (dioctadecanoyl, n-C18:0) [periplasm]
   Genes: WP_051344240.1 or WP_051344241.1 or WP_051344316.1

83. Phosphatidylethanolamine transport via ABC system (n-C18:1, periplasm)
   ATP [cytosol] + H2O [cytosol] + Phosphatidylethanolamine (dioctadec-11-enoyl, n-C18:1) [cytosol] => ADP [cytosol] + H+ [cytosol] + Phosphate [cytosol] + Phosphatidylethanolamine (dioctadec-11-enoyl, n-C18:1) [periplasm]
   Genes: WP_051344240.1 or WP_051344241.1 or WP_051344316.1

84. Phosphatidylglycerol transport via ABC system (n-C12:0, periplasm)
   ATP [cytosol] + H2O [cytosol] + Phosphatidylglycerol (didodecanoyl, n-C12:0) [cytosol] => ADP [cytosol] + H+ [cytosol] + Phosphate [cytosol] + Phosphatidylglycerol (didodecanoyl, n-C12:0) [periplasm]
   Genes: WP_051344241.1 or WP_051344316.1

85. Phosphatidylglycerol transport via ABC system (n-C14:0, periplasm)
   ATP [cytosol] + H2O [cytosol] + Phosphatidylglycerol (ditetradecanoyl, n-C14:0) [cytosol] => ADP [cytosol] + H+ [cytosol] + Phosphate [cytosol] + Phosphatidylglycerol (ditetradecanoyl, n-C14:0) [periplasm]
   Genes: WP_051344241.1 or WP_051344316.1

86. Phosphatidylglycerol transport via ABC system (n-C14:1, periplasm)
   ATP [cytosol] + H2O [cytosol] + Phosphatidylglycerol (ditetradec-7-enoyl, n-C14:1) [cytosol] => ADP [cytosol] + H+ [cytosol] + Phosphate [cytosol] + Phosphatidylglycerol (ditetradec-7-enoyl, n-C14:1) [periplasm]
   Genes: WP_051344241.1 or WP_051344316.1

87. Phosphatidylglycerol transport via ABC system (n-C16:0, periplasm)
   ATP [cytosol] + H2O [cytosol] + Phosphatidylglycerol (dihexadecanoyl, n-C16:0) [cytosol] => ADP [cytosol] + H+ [cytosol] + Phosphate [cytosol] + Phosphatidylglycerol (dihexadecanoyl, n-C16:0) [periplasm]
   Genes: WP_051344241.1 or WP_051344316.1

88. Phosphatidylglycerol transport via ABC system (n-C16:1, periplasm)
   ATP [cytosol] + H2O [cytosol] + Phosphatidylglycerol (dihexadec-9-enoyl, n-C16:1) [cytosol] => ADP [cytosol] + H+ [cytosol] + Phosphate [cytosol] + Phosphatidylglycerol (dihexadec-9-enoyl, n-C16:1) [periplasm]
   Genes: WP_051344241.1 or WP_051344316.1

89. Phosphatidylglycerol transport via ABC system (n-C18:0, periplasm)
   ATP [cytosol] + H2O [cytosol] + Phosphatidylglycerol (dioctadecanoyl, n-C18:0) [cytosol] => ADP [cytosol] + H+ [cytosol] + Phosphate [cytosol] + Phosphatidylglycerol (dioctadecanoyl, n-C18:0) [periplasm]
   Genes: WP_051344241.1 or WP_051344316.1

90. Phosphatidylglycerol transport via ABC system (n-C18:1, periplasm)
   ATP [cytosol] + H2O [cytosol] + Phosphatidylglycerol (dioctadec-11-enoyl, n-C18:1) [cytosol] => ADP [cytosol] + H+ [cytosol] + Phosphate [cytosol] + Phosphatidylglycerol (dioctadec-11-enoyl, n-C18:1) [periplasm]
   Genes: WP_051344241.1 or WP_051344316.1

91. Phosphatidylglycerophosphate transport via ABC system (n-C12:0, periplasm)
   ATP [cytosol] + H2O [cytosol] + Phosphatidylglycerophosphate (didodecanoyl, n-C12:0) [cytosol] => ADP [cytosol] + H+ [cytosol] + Phosphate [cytosol] + Phosphatidylglycerophosphate (didodecanoyl, n-C12:0) [periplasm]
   Genes: WP_051344240.1 or WP_051344241.1 or WP_051344316.1

92. Phosphatidylglycerophosphate transport via ABC system (n-C14:0, periplasm)
   ATP [cytosol] + H2O [cytosol] + Phosphatidylglycerophosphate (ditetradecanoyl, n-C14:0) [cytosol] => ADP [cytosol] + H+ [cytosol] + Phosphate [cytosol] + Phosphatidylglycerophosphate (ditetradecanoyl, n-C14:0) [periplasm]
   Genes: WP_051344241.1 or WP_051344316.1

93. Phosphatidylglycerophosphate transport via ABC system (n-C14:1, periplasm)
   ATP [cytosol] + H2O [cytosol] + Phosphatidylglycerophosphate (ditetradec-7-enoyl, n-C14:1) [cytosol] => ADP [cytosol] + H+ [cytosol] + Phosphate [cytosol] + Phosphatidylglycerophosphate (ditetradec-7-enoyl, n-C14:1) [periplasm]
   Genes: WP_051344241.1 or WP_051344316.1

94. Phosphatidylglycerophosphate transport via ABC system (n-C16:0, periplasm)
   ATP [cytosol] + H2O [cytosol] + Phosphatidylglycerophosphate (dihexadecanoyl, n-C16:0) [cytosol] => ADP [cytosol] + H+ [cytosol] + Phosphate [cytosol] + Phosphatidylglycerophosphate (dihexadecanoyl, n-C16:0) [periplasm]
   Genes: WP_051344240.1 or WP_051344241.1 or WP_051344316.1

95. Phosphatidylglycerophosphate transport via ABC system (n-C16:1, periplasm)
   ATP [cytosol] + H2O [cytosol] + Phosphatidylglycerophosphate (dihexadec-9-enoyl, n-C16:1) [cytosol] => ADP [cytosol] + H+ [cytosol] + Phosphate [cytosol] + Phosphatidylglycerophosphate (dihexadec-9-enoyl, n-C16:1) [periplasm]
   Genes: WP_051344240.1 or WP_051344241.1 or WP_051344316.1

96. Phosphatidylglycerophosphate transport via ABC system (n-C18:0, periplasm)
   ATP [cytosol] + H2O [cytosol] + Phosphatidylglycerophosphate (dioctadecanoyl, n-C18:0) [cytosol] => ADP [cytosol] + H+ [cytosol] + Phosphate [cytosol] + Phosphatidylglycerophosphate (dioctadecanoyl, n-C18:0) [periplasm]
   Genes: WP_051344240.1 or WP_051344241.1 or WP_051344316.1

97. Phosphatidylglycerophosphate transport via ABC system (n-C18:1, periplasm)
   ATP [cytosol] + H2O [cytosol] + Phosphatidylglycerophosphate (dioctadec-11-enoyl, n-C18:1) [cytosol] => ADP [cytosol] + H+ [cytosol] + Phosphate [cytosol] + Phosphatidylglycerophosphate (dioctadec-11-enoyl, n-C18:1) [periplasm]
   Genes: WP_051344240.1 or WP_051344241.1 or WP_051344316.1

98. L-phenylalanine reversible transport via proton symport (periplasm)
   H+ [periplasm] + L-Phenylalanine [periplasm] <=> H+ [cytosol] + L-Phenylalanine [cytosol]
   Genes: WP_026961557.1

99. H+/Propionate symporter (periplasm)
   H+ [periplasm] + Propionate (n-C3:0) [periplasm] => H+ [cytosol] + Propionate (n-C3:0) [cytosol]

100. L-proline reversible transport via proton symport (periplasm)
   H+ [periplasm] + L-Proline [periplasm] <=> H+ [cytosol] + L-Proline [cytosol]
   Genes: WP_026961557.1 or WP_081411892.1

101. Putrescine transport in via proton symport
   H+ [periplasm] + Putrescine [periplasm] => H+ [cytosol] + Putrescine [cytosol]
   Genes: WP_035452781.1

102. Sulfoacetate transport via ABC system (periplasm)
   ATP [cytosol] + H2O [cytosol] + Sulfoacetate [periplasm] => ADP [cytosol] + H+ [cytosol] + Phosphate [cytosol] + Sulfoacetate [cytosol]

103. Taurine transport via ABC system (periplasm), EC 3.6.3.36
   ATP [cytosol] + H2O [cytosol] + Taurine [periplasm] => ADP [cytosol] + H+ [cytosol] + Phosphate [cytosol] + Taurine [cytosol]

104. L-tryptophan reversible transport via proton symport (periplasm)
   H+ [periplasm] + L-Tryptophan [periplasm] <=> H+ [cytosol] + L-Tryptophan [cytosol]
   Genes: WP_026961557.1

105. L-tyrosine reversible transport via proton symport (periplasm)
   H+ [periplasm] + L-Tyrosine [periplasm] <=> H+ [cytosol] + L-Tyrosine [cytosol]
   Genes: WP_026961557.1

106. UHBZ1t LPAREN pp RPAREN
   H+ [periplasm] + 4-Hydroxybenzoate [periplasm] <=> 4-Hydroxybenzoate [cytosol] + H+ [cytosol]
   Genes: WP_026962987.1

107. Urea transport via facilitate diffusion (periplasm)
   Urea [periplasm] <=> Urea [cytosol]
   Genes: WP_026960944.1

108. L-cysteine uptake via ABC system (periplasm), EC 3.6.3.21
   ATP [cytosol] + H2O [cytosol] + L-Cysteine [periplasm] => ADP [cytosol] + L-Cysteine [cytosol] + H+ [cytosol] + Phosphate [cytosol]

109. L-cysteine export via facilitated transport
   L-Cysteine [cytosol] => L-Cysteine [periplasm]
   Genes: WP_026961416.1 or WP_081412140.1

110. Glutathione export via ABC system (cytoplasm to periplasm)
   ATP [cytosol] + Reduced glutathione [cytosol] + H2O [cytosol] => ADP [cytosol] + H+ [cytosol] + Phosphate [cytosol] + Reduced glutathione [periplasm]
   Genes: WP_051344315.1

111. Reduced glutathione via ABC system (periplasm)
   ATP [cytosol] + H2O [cytosol] + Reduced glutathione [periplasm] => ADP [cytosol] + Reduced glutathione [cytosol] + H+ [cytosol] + Phosphate [cytosol]